Organism: Adineta steineri. Proteins placed by automatic annotation (unreviewed entries).

Member. Genes: QVE165_LOCUS18063 (A0A814C2E7)
  N-(9Z-octadecenoyl)-sphing-4-enine + UDP-alpha-D-xylose = beta-D-xylosyl-(1<->1')-N-(9Z-octadecenoyl)-sphing-4-enine + UDP + H(+) [RHEA:70247]
  UDP-alpha-D-xylose + an N-acylsphing-4-enine = a beta-D-xylosyl-(1<->1')-N-acylsphing-4-enine + UDP + H(+) [RHEA:70243]
Other members. Genes: QVE165_LOCUS602 (A0A813NCE2), QVE165_LOCUS3273 (A0A813RJW4), QVE165_LOCUS3496 (A0A813RP71), QVE165_LOCUS3678 (A0A813S340), QVE165_LOCUS6853 (A0A813W1I5), QVE165_LOCUS7049 (A0A813WHH9), QVE165_LOCUS44175 (A0A813YRP6), QVE165_LOCUS43340 (A0A815DFZ6), QVE165_LOCUS35655 (A0A815JQC7), QVE165_LOCUS38728 (A0A815N079)

Pathway: sphingolipid metabolism (lipid metabolism) in Adineta steineri.
